Organism: Novosphingobium subterraneum. Proteins placed by automatic annotation (unreviewed entries).

Sub-pathway: AMP from ADP
Step 1 of 1: adenylate kinase (EC 2.7.4.3). Genes: adk (NJ75_02216, A0A0B8ZJZ0)
  AMP + ATP = 2 ADP [RHEA:12973]

Sub-pathway: AMP from adenine
Step 1 of 1: adenine phosphoribosyltransferase (EC 2.4.2.7). Genes: apt (NJ75_03328, A0A0B9A469)
  AMP + diphosphate = 5-phospho-alpha-D-ribose 1-diphosphate + adenine [RHEA:16609]

Pathway: AMP biosynthesis via salvage pathway (purine metabolism) in Novosphingobium subterraneum.
